Urate degradation in Sparassis crispa

Class: Purine metabolism. Proteins placed by automatic annotation (unreviewed entries).

Sub-pathway: (S)-allantoin from urate
Step 1 of 3: factor independent urate hydroxylase (EC 1.7.3.3). Genes: SCP_1800610 (A0A401H6M9)
  urate + O2 + H2O = 5-hydroxyisourate + H2O2 [RHEA:21368]
